Glycerophospholipid metabolism - Myotis yumanensis (Yuma myotis)
KEGG pathway myum00564
Organism: Myotis yumanensis (Yuma myotis) (Eukaryotes > Animals > Mammals > Chiroptera)
Derived from the reference map by orthology, which does not show that the pathway is active here.
Class: Metabolism > Lipid metabolism

[Phosphatidylcholine (PC) biosynthesis, choline => PC (module M00090, complete in this genome)]
(1) Choline => Choline phosphate. ATP + Choline <=> ADP + Choline phosphate (R01021, EC 2.7.1.32). Catalysed by choline/ethanolamine kinase: CHKB (139007695), CHKA (139018829).
(2) Choline phosphate => CDP-choline. CTP + Choline phosphate <=> Diphosphate + CDP-choline (R01890, EC 2.7.7.15). Catalysed by choline-phosphate cytidylyltransferase: PCYT1A (139003945).
(3) CDP-choline => Phosphatidylcholine. CDP-choline + 1,2-Diacyl-sn-glycerol <=> CMP + Phosphatidylcholine (R01321, EC 2.7.8.2). Catalysed by diacylglycerol cholinephosphotransferase: CHPT1 (139007454); choline/ethanolamine phosphotransferase: CEPT1 (138995760).

[Phosphatidylcholine (PC) biosynthesis, PE => PC (module M00091, complete in this genome)]
(1) Phosphatidylethanolamine => Phosphatidyl-N-methylethanolamine. S-Adenosyl-L-methionine + Phosphatidylethanolamine <=> S-Adenosyl-L-homocysteine + Phosphatidyl-N-methylethanolamine (R02056, EC 2.1.1.17). Catalysed by phosphatidylethanolamine/phosphatidyl-N-methylethanolamine N-methyltransferase: PEMT (138994186).
(2) Phosphatidyl-N-methylethanolamine => Phosphatidyl-N-dimethylethanolamine. S-Adenosyl-L-methionine + Phosphatidyl-N-methylethanolamine <=> S-Adenosyl-L-homocysteine + Phosphatidyl-N-dimethylethanolamine (R03424, EC 2.1.1.71). Catalysed by phosphatidylethanolamine/phosphatidyl-N-methylethanolamine N-methyltransferase: PEMT.
(3) Phosphatidyl-N-dimethylethanolamine => Phosphatidylcholine. S-Adenosyl-L-methionine + Phosphatidyl-N-dimethylethanolamine <=> S-Adenosyl-L-homocysteine + Phosphatidylcholine (R01320, EC 2.1.1.71). Catalysed by phosphatidylethanolamine/phosphatidyl-N-methylethanolamine N-methyltransferase: PEMT.

[Phosphatidylethanolamine (PE) biosynthesis, ethanolamine => PE (module M00092, complete in this genome)]
(1) Ethanolamine => Ethanolamine phosphate. ATP + Ethanolamine <=> ADP + Ethanolamine phosphate (R01468, EC 2.7.1.82). Catalysed by ethanolamine kinase: ETNK2 (138996088), ETNK1 (139007274); choline/ethanolamine kinase: CHKB, CHKA.
(2) Ethanolamine phosphate => CDP-ethanolamine. CTP + Ethanolamine phosphate <=> Diphosphate + CDP-ethanolamine (R02038, EC 2.7.7.14). Catalysed by ethanolamine-phosphate cytidylyltransferase: PCYT2 (138994227).
(3) CDP-ethanolamine => Phosphatidylethanolamine. CDP-ethanolamine + 1,2-Diacyl-sn-glycerol <=> CMP + Phosphatidylethanolamine (R02057, EC 2.7.8.1). Catalysed by ethanolaminephosphotransferase: SELENOI (139019747); choline/ethanolamine phosphotransferase: CEPT1.

[Phosphatidylethanolamine (PE) biosynthesis, PA => PS => PE (module M00093, partly present)]
(1) Phosphatidate => CDP-diacylglycerol. CTP + Phosphatidate <=> Diphosphate + CDP-diacylglycerol (R01799, EC 2.7.7.41). Catalysed by phosphatidate cytidylyltransferase: CDS1 (138993951), CDS2 (139013714).
(2) CDP-diacylglycerol => Phosphatidylserine. Reaction R01800. No gene is listed for this step.
(3) Phosphatidylserine => Phosphatidylethanolamine. Phosphatidylserine <=> Phosphatidylethanolamine + CO2 (R02055, EC 4.1.1.65). Catalysed by phosphatidylserine decarboxylase: PISD (138997988).

[Further reactions]
Choline => Acetylcholine. Acetyl-CoA + Choline <=> CoA + Acetylcholine (R01023, EC 2.3.1.6). Catalysed by choline O-acetyltransferase: CHAT (139021554).
Acetylcholine => Choline. Acetylcholine + H2O <=> Choline + Acetate (R01026, EC 3.1.1.7). Catalysed by acetylcholinesterase: ACHE (139008920).
Choline phosphate => Choline. Choline phosphate + H2O <=> Choline + Orthophosphate (R06871, EC 3.1.3.75). Catalysed by phosphoethanolamine/phosphocholine phosphatase: PHOSPHO1 (138994928), 139001611.
Phosphatidylcholine => Phosphatidate. Phosphatidylcholine + H2O <=> Phosphatidate + Choline (R01310, EC 3.1.4.4). Catalysed by phospholipase D1/2: PLD2 (138994228), PLD1 (139004097); phospholipase D3/4: PLD3 (138997437), PLD4 (139008615).
Phosphatidate => 1,2-Diacyl-sn-glycerol. Phosphatidate + H2O <=> 1,2-Diacyl-sn-glycerol + Orthophosphate (R02239, EC 3.1.3.4). Catalysed by phospholipid phosphatase: PLPP3 (139003407), PLPP1 (139008471), PLPP2 (139010743); phosphatidate phosphatase LPIN: LPIN2 (139013994), LPIN3 (139014146), LPIN1 (139019697); diacylglycerol diphosphate phosphatase / phosphatidate phosphatase: PLPP5 (139006001), PLPP4 (139022215).
1,2-Diacyl-sn-glycerol => Phosphatidate. ATP + 1,2-Diacyl-sn-glycerol <=> ADP + Phosphatidate (R02240, EC 2.7.1.107). Catalysed by diacylglycerol kinase (ATP): DGKE (138994845), DGKQ (138998595), DGKG (139004023), DGKA (139007051), DGKD (139015119), DGKI (139016230), DGKB (139016384), DGKZ (139018905).
Phosphatidylcholine => 1-Acyl-sn-glycero-3-phosphocholine. Phosphatidylcholine + H2O <=> 1-Acyl-sn-glycero-3-phosphocholine + Fatty acid (R01315, EC 3.1.1.4). Catalysed by secretory phospholipase A2: PLA2G12A (138992165), PLA2G3 (138997794), PLA2G1B (138997919), 139001643, PLA2G2E (139001644), 139001645, 139001646, PLA2G5 (139001647), PLA2G2D (139001649), PLA2G2F (139001650), 139002945, PLA2G2C (139002947), 139009469, PLA2G12B (139022014); phospholipase B1, membrane-associated: PLB1 (139019787); cytosolic phospholipase A2: PLA2G4A (138995710), PLA2G4D (139003269), PLA2G4E (139003274), PLA2G4B (139004113), PLA2G4F (139016508); calcium-independent phospholipase A2: PLA2G6 (139007554); HRAS-like suppressor 3: 139017800, 139017801, 139018668, 139018670.
1-Acyl-sn-glycero-3-phosphocholine => Phosphatidylcholine. Acyl-CoA + 1-Acyl-sn-glycero-3-phosphocholine <=> CoA + Phosphatidylcholine (R01318, EC 2.3.1.23). Catalysed by lysophosphatidylcholine acyltransferase / lyso-PAF acetyltransferase: LPCAT2 (138997371), 139002444, LPCAT1 (139008585); lysophospholipid acyltransferase: LPCAT4 (139017385); lysophospholipid acyltransferase 5: LPCAT3 (139007378).
Phosphatidylcholine => 2-Acyl-sn-glycero-3-phosphocholine. Phosphatidylcholine + H2O <=> 2-Acyl-sn-glycero-3-phosphocholine + Fatty acid (R01316, EC 3.1.1.32). Catalysed by HRAS-like suppressor 3: 139017800, 139017801, 139018668, 139018670.
Phosphatidylcholine => 1-Acyl-sn-glycero-3-phosphocholine. Phosphatidylcholine + Sterol <=> 1-Acyl-sn-glycero-3-phosphocholine + Steryl ester (R02114, EC 2.3.1.43). Catalysed by lecithin-cholesterol acyltransferase: LCAT (138997405).
1-Acyl-sn-glycero-3-phosphocholine => sn-Glycero-3-phosphocholine. 1-Acyl-sn-glycero-3-phosphocholine + H2O <=> sn-Glycero-3-phosphocholine + Fatty acid (R02746, EC 3.1.1.5). Catalysed by lysophospholipase III: PLA2G15 (138996747); phospholipase B1, membrane-associated: PLB1; lysophospholipid hydrolase: PNPLA6 (139011282), PNPLA7 (139020612).
sn-Glycero-3-phosphocholine => sn-Glycerol 3-phosphate + Choline. sn-Glycero-3-phosphocholine + H2O <=> Choline + sn-Glycerol 3-phosphate (R01030, EC 3.1.4.2). Catalysed by glycerophosphocholine phosphodiesterase GPCPD1: GPCPD1 (139013713); glycerophosphocholine phosphodiesterase: GDPD5 (139017347).
sn-Glycerol 3-phosphate <=> Glycerone phosphate. sn-Glycerol 3-phosphate + NAD+ <=> Glycerone phosphate + NADH + H+ (R00842, EC 1.1.1.8). Catalysed by glycerol-3-phosphate dehydrogenase (NAD+): GPD1L (138992795), GPD1 (139007147).
Glycerone phosphate => Acylglycerone phosphate. Acyl-CoA + Glycerone phosphate <=> CoA + Acylglycerone phosphate (R01013, EC 2.3.1.42). Catalysed by glyceronephosphate O-acyltransferase: GNPAT (138999272).
1-Acyl-sn-glycerol 3-phosphate => Phosphatidate. Phosphatidate + CoA <=> 1-Acyl-sn-glycerol 3-phosphate + Acyl-CoA (R02241, EC 2.3.1.51). Catalysed by lysophosphatidate acyltransferase: AGPAT1 (139012671), AGPAT2 (139020568); lysocardiolipin and lysophospholipid acyltransferase: LCLAT1 (139019796); lysophospholipid acyltransferase 1/2: MBOAT1 (139001912), MBOAT2 (139019675); lysophosphatidic acid acyltransferase / lysophosphatidylinositol acyltransferase: AGPAT3 (139004240), AGPAT4 (139012991); lysophosphatidiate acyltransferase: AGPAT5 (139005872).
sn-Glycerol 3-phosphate <=> Glycerone phosphate. sn-Glycerol 3-phosphate + FAD <=> Glycerone phosphate + FADH2 (R00848, EC 1.1.5.3). Catalysed by glycerol-3-phosphate dehydrogenase: GPD2 (139015308).
sn-Glycerol 3-phosphate => 1-Acyl-sn-glycerol 3-phosphate. sn-Glycerol 3-phosphate + Acyl-CoA <=> 1-Acyl-sn-glycerol 3-phosphate + CoA (R00851, EC 2.3.1.15). Catalysed by glycerol-3-phosphate O-acyltransferase 1/2: 139019509, GPAM (139021734).
CDP-glycerol => sn-Glycerol 3-phosphate. CDP-glycerol + H2O <=> CMP + sn-Glycerol 3-phosphate (R00855, EC 3.6.1.16). Catalysed by manganese-dependent ADP-ribose/CDP-alcohol diphosphatase: ADPRM (138994399).
Phosphatidylcholine => Phosphatidylserine. Phosphatidylcholine + L-Serine <=> Phosphatidylserine + Choline (R07377). Catalysed by phosphatidylserine synthase 1: PTDSS1 (138993085).
Phosphatidylserine => 2-Acyl-sn-glycero-3-phosphoserine. Phosphatidylserine + H2O <=> 2-Acyl-sn-glycero-3-phosphoserine + Fatty acid (R04034, EC 3.1.1.111, 3.1.1.32). Catalysed by phosphatidylserine sn-1 acylhydrolase: PLA1A (139003868); HRAS-like suppressor 3: 139017800, 139017801, 139018668, 139018670.
2-Acyl-sn-glycero-3-phosphocholine => sn-Glycero-3-phosphocholine. 2-Acyl-sn-glycero-3-phosphocholine + H2O <=> sn-Glycero-3-phosphocholine + Fatty acid (R02747, EC 3.1.1.5). Catalysed by lysophospholipase II: LYPLA2 (139002991); phospholipase B1, membrane-associated: PLB1; lysophospholipid hydrolase: PNPLA6, PNPLA7.
Phosphatidylethanolamine => Phosphatidate. Phosphatidylethanolamine + H2O <=> Ethanolamine + Phosphatidate (R02051, EC 3.1.4.4). Catalysed by phospholipase D1/2: PLD2, PLD1; phospholipase D3/4: PLD3, PLD4.
Phosphatidylethanolamine => Ethanolamine phosphate + 1,2-Diacyl-sn-glycerol. Phosphatidylethanolamine + H2O <=> 1,2-Diacyl-sn-glycerol + Ethanolamine phosphate (R02052, EC 3.1.4.62). Catalysed by sphingomyelin synthase / ceramide phosphoethanolamine synthase / phosphatidylethanolamine phospholipase C: SGMS1 (139021917), SGMS2 (139022367); ceramide phosphoethanolamine synthase / phosphatidylethanolamine phospholipase C: SAMD8 (139022039).
Ethanolamine phosphate => Acetaldehyde. Ethanolamine phosphate + H2O <=> Acetaldehyde + Ammonia + Orthophosphate (R00748, EC 4.2.3.2). Catalysed by ethanolamine-phosphate phospho-lyase: ETNPPL (139022416).
Ethanolamine phosphate => Ethanolamine. Ethanolamine phosphate + H2O <=> Ethanolamine + Orthophosphate (R06870, EC 3.1.3.75). Catalysed by phosphoethanolamine/phosphocholine phosphatase: PHOSPHO1, 139001611.
Phosphatidylethanolamine => 1-Acyl-sn-glycero-3-phosphoethanolamine. Phosphatidylethanolamine + H2O <=> 1-Acyl-sn-glycero-3-phosphoethanolamine + Fatty acid (R02053, EC 3.1.1.4). Catalysed by secretory phospholipase A2: PLA2G12A, PLA2G3, PLA2G1B, 139001643, PLA2G2E, 139001645, 139001646, PLA2G5, PLA2G2D, PLA2G2F, 139002945, PLA2G2C, 139009469, PLA2G12B; phospholipase B1, membrane-associated: PLB1; cytosolic phospholipase A2: PLA2G4A, PLA2G4D, PLA2G4E, PLA2G4B, PLA2G4F; calcium-independent phospholipase A2: PLA2G6; HRAS-like suppressor 3: 139017800, 139017801, 139018668, 139018670.
1-Acyl-sn-glycero-3-phosphoethanolamine => sn-Glycero-3-phosphoethanolamine. 1-Acyl-sn-glycero-3-phosphoethanolamine + H2O <=> Fatty acid + sn-Glycero-3-phosphoethanolamine (R03416, EC 3.1.1.5). Catalysed by phospholipase B1, membrane-associated: PLB1; lysophospholipid hydrolase: PNPLA6, PNPLA7.
sn-Glycero-3-phosphoethanolamine => Ethanolamine + sn-Glycerol 3-phosphate. sn-Glycero-3-phosphoethanolamine + H2O <=> Ethanolamine + sn-Glycerol 3-phosphate (R01470, EC 3.1.4.2). Catalysed by glycerophosphocholine phosphodiesterase GPCPD1: GPCPD1; glycerophosphocholine phosphodiesterase: GDPD5.
1-Acyl-sn-glycero-3-phosphoethanolamine => Phosphatidylethanolamine. Phosphatidylethanolamine + CoA <=> 1-Acyl-sn-glycero-3-phosphoethanolamine + Acyl-CoA (R04480, EC 2.3.1.23). Catalysed by lysophospholipid acyltransferase: LPCAT4; lysophospholipid acyltransferase 5: LPCAT3; lysophospholipid acyltransferase 1/2: MBOAT1, MBOAT2.
Phosphatidylethanolamine => 2-Acyl-sn-glycero-3-phosphoethanolamine. Phosphatidylethanolamine + H2O <=> 2-Acyl-sn-glycero-3-phosphoethanolamine + Fatty acid (R02054, EC 3.1.1.32). Catalysed by HRAS-like suppressor 3: 139017800, 139017801, 139018668, 139018670.
2-Acyl-sn-glycero-3-phosphoethanolamine => sn-Glycero-3-phosphoethanolamine. 2-Acyl-sn-glycero-3-phosphoethanolamine + H2O <=> Fatty acid + sn-Glycero-3-phosphoethanolamine (R03417, EC 3.1.1.5). Catalysed by lysophospholipase II: LYPLA2; phospholipase B1, membrane-associated: PLB1; lysophospholipid hydrolase: PNPLA6, PNPLA7.
Phosphatidylethanolamine => Phosphatidylserine. Phosphatidylethanolamine + L-Serine <=> Phosphatidylserine + Ethanolamine (R07376, EC 2.7.8.29). Catalysed by phosphatidylserine synthase 2: PTDSS2 (139018572).
CDP-diacylglycerol => Phosphatidylglycerophosphate. CDP-diacylglycerol + sn-Glycerol 3-phosphate <=> CMP + Phosphatidylglycerophosphate (R01801, EC 2.7.8.5). Catalysed by CDP-diacylglycerol---glycerol-3-phosphate 3-phosphatidyltransferase: PGS1 (138995068).
CDP-diacylglycerol + Phosphatidylglycerol => Cardiolipin. Phosphatidylglycerol + CDP-diacylglycerol <=> Cardiolipin + CMP (R02030, EC 2.7.8.41). Catalysed by cardiolipin synthase (CMP-forming): CRLS1 (139013707).
Monolysocardiolipin => Cardiolipin. Acyl-CoA + Monolysocardiolipin <=> CoA + Cardiolipin (R09037, EC 2.3.1.-). Catalysed by lysocardiolipin and lysophospholipid acyltransferase: LCLAT1.
CDP-diacylglycerol => 1-Phosphatidyl-D-myo-inositol. CDP-diacylglycerol + myo-Inositol <=> CMP + 1-Phosphatidyl-D-myo-inositol (R01802, EC 2.7.8.11). Catalysed by CDP-diacylglycerol--inositol 3-phosphatidyltransferase: CDIPT (139009304).
1-Acylglycerophosphoinositol => 1-Phosphatidyl-D-myo-inositol. Acyl-CoA + 1-Acylglycerophosphoinositol <=> CoA + 1-Phosphatidyl-D-myo-inositol (R09034, EC 2.3.1.-). Catalysed by lysocardiolipin and lysophospholipid acyltransferase: LCLAT1; lysophospholipid acyltransferase 7: MBOAT7 (139000065); lysophosphatidic acid acyltransferase / lysophosphatidylinositol acyltransferase: AGPAT3, AGPAT4.
1-Acyl-sn-glycero-3-phosphoserine => Phosphatidylserine. Acyl-CoA + 1-Acyl-sn-glycero-3-phosphoserine <=> CoA + Phosphatidylserine (R09035, EC 2.3.1.-). Catalysed by lysophospholipid acyltransferase: LPCAT4; lysophospholipid acyltransferase 5: LPCAT3; lysophospholipid acyltransferase 1/2: MBOAT1, MBOAT2.
1-Acyl-sn-glycero-3-phosphoglycerol => Phosphatidylglycerol. Acyl-CoA + 1-Acyl-sn-glycero-3-phosphoglycerol <=> CoA + Phosphatidylglycerol (R09036, EC 2.3.1.-). Catalysed by lysophosphatidylcholine acyltransferase / lyso-PAF acetyltransferase: LPCAT2, 139002444, LPCAT1; lysophospholipid acyltransferase: LPCAT4; lysocardiolipin and lysophospholipid acyltransferase: LCLAT1; lysophosphatidylglycerol acyltransferase 1: LPGAT1 (138996273).

[Modules complete in this genome]
Phosphatidylcholine (PC) biosynthesis, choline => PC (M00090)
Phosphatidylcholine (PC) biosynthesis, PE => PC (M00091)
Phosphatidylethanolamine (PE) biosynthesis, ethanolamine => PE (M00092)
